# Nucleotide metabolism > purines > phosphotransfers > guanylate kinase

Organism: Arabidopsis thaliana
Source: MapMan bin assignment (Mercator4 X4, Ensembl Plants 39)

Genes assigned to this bin (3):
- AT3G06200 (P-loop containing nucleoside triphosphate hydrolases superfamily protein)
- AGK2 (guanylate kinase)
- GK-1 (guanylate kinase 1)

Identifier: 6.1.3.2
Parent bin: Nucleotide metabolism > purines > phosphotransfers
